Organism: Rattus norvegicus (translated from human by orthology)

Regulation collected from pathway and interaction resources:
- Signalling regulators without a cited paper, each acts on [this gene product]: A6J4J4 [SPIKE]
- Signalling regulators without a cited paper, each activates [this gene product]: A6J8I9, Abcc3, Foxa1 [Wang]
- Cebpb (CCAAT/enhancer-binding protein beta) induces transcription of [this gene product] [ENCODE-distal, ExTRI, RegNetwork, TRED, TRRUST, DoRothEA confidence A; PMID 10542249, 1487491, 16608438, 1840554, 19932685, 20529675, 8040336, 8703043]
- Foxa1 induces transcription of [this gene product] [ENCODE-proximal, ExTRI, NTNU.Curated; PMID 14521963, 8455618]
- Foxm1 induces transcription of [this gene product] [ExTRI, NTNU.Curated; PMID 10542313, 1990282]
- Hnf1b (Hepatocyte nuclear factor 1-beta) induces transcription of [this gene product] [ExTRI, SIGNOR; PMID 1673926, 9671480]
- Myc (Myc proto-oncogene protein) represses transcription of [this gene product] [ExTRI, NTNU.Curated; PMID 17006931, 8076602]
- Ep300 induces transcription of [this gene product] [ENCODE-distal, TFactS; PMID 15598887]
- Tef (Thyrotroph embryonic factor) induces transcription of [this gene product] [ExTRI, TRRUST, DoRothEA confidence D; PMID 8617210]
- Usf2 induces transcription of [this gene product] [NTNU.Curated, RegNetwork, TRED, DoRothEA confidence D; PMID 8076602]
- Transcription factors without a cited paper, each regulates transcription of [this gene product]: Pou2f1 [HOCOMOCO, RegNetwork, TRED, DoRothEA confidence C]
- Binding partners, no direction known: [this gene product] [HINT, IntAct; PMID 10388840, 15174051, 20014793, 20347991, 20869876, 22042856, 23592780, 23632026, 23838380, 24120761, 24469444, 25958880, 26554815, 27129297, 27441502, 28428041, 28473296, 29387812, 29722993, 30411049, 32978326, 33183011, 33478218, 33771865, 35788007, 36061730, 36538495]; Fcgrt [DIP, HINT, HPRD, Lit-BM-17; PMID 18272495, 12566415, 24120761, 24469444, 32208682]; Luc7l2 [HPRD, SPIKE; PMID 16169070]; Ywhag [DOMINO, HPRD; PMID 15324660]

Target: A0A8I5Y4N3
Identifier: A0A8I5Y4N3